Nucleotide excision repair - Aciduliprofundum sp. MAR08-339
KEGG pathway acf03420
Organism: Aciduliprofundum sp. MAR08-339 (Prokaryotes > Archaea > Thermoplasmatota > Aciduliprofundum)
Projected from a reference pathway through KEGG orthologs, so not all of it need apply to this organism.
Class: Genetic Information Processing > Replication and repair

Genes:
  AciM339_1218: DNA/RNA helicase, superfamily I [K03657; EC 5.6.2.4]
  AciM339_0851: DNA helicase, Rad3 [K10844; EC 5.6.2.3]
  AciM339_0647: ERCC4-type nuclease [K10848; EC 3.1.-.-]
  AciM339_0521: DNA polymerase sliding clamp subunit [K04802]
  AciM339_0256: ATP-dependent DNA ligase I [K10747; EC 6.5.1.1, 6.5.1.6, 6.5.1.7]
